Organism: Canis familiaris

Inferred computationally, by protein orthology, from the curated human pathway; names of forms and residue numbers follow that pathway's proteins.

Steps, following the curated links (steps without a link are placed after those that make their inputs):

Step 1: S1PR1 binds S1PR1 agonists
S1PR1 agonists [extracellular region] + S1PR1 [plasma membrane] -> S1PR1:S1PR1 agonists [plasma membrane]
Where:
  S1PR1 agonists = any of BAF312, FTY720, ozanimod
  BAF312 = siponimod [Guide to Pharmacology:9289]
  FTY720 = fingolimod [Guide to Pharmacology:2407]
  ozanimod = ozanimod [Guide to Pharmacology:8709]
  S1PR1:S1PR1 agonists = complex of S1PR1 agonists, S1PR1
References, PMID: 20061941, 26990079, 29735753, 24900670
Leads to: step 2

Step 2: S1PR1 bind S1P
S1PR1 [plasma membrane] + C18-S1P [extracellular region] -> S1PR1:S1P [plasma membrane]
Activated by: S1PR1:S1PR1 agonists [plasma membrane]
Where:
  C18-S1P = sphingosine 1-phosphate(1-)
  S1PR1:S1P = complex of S1PR1, C18-S1P
References, PMID: 8878560, 10753843, 10617617, 10488065, 8626678, 12427546, 10799507, 2160972
Follows, from another pathway: SPNS2,MFSD2B transport S1P from cytosol to extracellular region

Step 3: LPA-binding receptors bind LPA
LPA [extracellular region] + LPAR1,2,3,5 [plasma membrane] -> LPAR1,2,3,5:LPA [plasma membrane]
Where:
  LPA = 1-octadec-9-enoylglycero-3-phosphate
  LPAR1,2,3,5 = any of LPAR1, LPAR2, LPAR3, LPAR5
  LPAR1,2,3,5:LPA = complex of LPA, LPAR1,2,3,5
References, PMID: 10727522, 19366702, 9070858, 10488122, 9804623, 9525886

Step 4: S1PR2-5 bind S1P
S1PR2-5 [plasma membrane] + C18-S1P [extracellular region] -> S1PR2-5:S1P [plasma membrane]
Where:
  S1PR2-5 = any of S1PR2, S1PR3, S1PR4, S1PR5
  S1PR2-5:S1P = complex of S1PR2-5, C18-S1P
References, PMID: 8878560, 10753843, 10617617, 10488065, 8626678, 12427546, 10799507, 2160972

Step 5: LRPP4(LRPP1-3,5) hydrolyse LPA
LPA + H2O -> 1,2-DAG + Pi
Takes place in: extracellular region
Catalyst: LPPR4(LPPR1-3,5) [plasma membrane], phosphatidate phosphatase activity (EC 3.1.3.4)
Where:
  1,2-DAG = 1,2-diacyl-sn-glycerol
  LPPR4(LPPR1-3,5) = any of PLPPR4, PLPPR1, PLPPR2, PLPPR3, PLPPR5
References, PMID: 23388400, 12730698

Members (14): LPAR1, LPAR2, LPAR3, LPAR5, PLPPR1, PLPPR2, PLPPR3, PLPPR4, PLPPR5, S1PR1, S1PR2, S1PR3, S1PR4, S1PR5

These steps make up the pathway: Lysosphingolipid and LPA receptors
Reactome R-CFA-419408

Part of: Class A/1 (Rhodopsin-like receptors)

References, PMID: 11093753, 11324705, 9893266